Organism: Candidatus Sneabacter namystus, genome GCF_008189685.1 (Alphaproteobacteria); 1 of 18 orthologous groups of one pathway present.

- GpsA, Glycerol-3-phosphate dehydrogenase (COG0240; EC 1.1.1.94): FZC37_RS00825 (WP_148951844.1, 334 aa)
  (1) sn-glycerol 3-phosphate + NAD(+) = dihydroxyacetone phosphate + NADH + H(+). (2) sn-glycerol 3-phosphate + NADP(+) = dihydroxyacetone phosphate + NADPH + H(+)
Not found in this genome: GlpA (COG0578), DAK1 (COG2376), GldA (COG0371), PksG (COG3425), HMG1 (COG1257), ERG12 (COG1577), ERG8 (COG3890), MVD1 (COG3407), Idi (COG1443), LldD (COG1304), Dxr (COG0743), IspA (COG0142), IspD (COG1211), IspE (COG1947), IspF (COG0245), IspG (COG0821), IspH (COG0761)

Pathway or system: Isoprenoid biosynthesis.
